Organism: Chlamydomonas reinhardtii
Source: MapMan bin assignment (PLAZA 5.0)

Genes assigned to this bin (2):
- CHLRE_07g320950v5 (uncharacterized protein)
- CHLRE_10g441050v5 (uncharacterized protein)

MapMan bin: Chromatin organisation > post-translational histone modification > PRC1 bifunctional histone ubiquitination and methylation reader complex > associated factors > methylation reader (Alfin)
Identifier: 12.3.6.2.2
Parent bin: Chromatin organisation > post-translational histone modification > PRC1 bifunctional histone ubiquitination and methylation reader complex > associated factors
